Organism: Ewingella americana ATCC 33852. Proteins placed by automatic annotation (unreviewed entries).

Sub-pathway: S-adenosylmethioninamine from S-adenosyl-L-methionine
Step 1 of 1: adenosylmethionine decarboxylase (EC 4.1.1.50). Genes: speD (GEAM_0305, A0A085GQ34)
  S-adenosyl-L-methionine + H(+) = S-adenosyl 3-(methylsulfanyl)propylamine + CO2 [RHEA:15981]

Pathway: S-adenosylmethioninamine biosynthesis (amine and polyamine biosynthesis) in Ewingella americana ATCC 33852.
